# Asb10
Organism: Mus musculus (translated from human by orthology)
Evidence: text mining, prediction, high-throughput screens or automatic expansion of pathway diagrams; not curated as such by hand
Identifier: Q91ZT7
Protein name: Ankyrin repeat and SOCS box protein 10

Text-mined or predicted regulation:
- Transcription factors without a cited paper, each regulates transcription of Asb10: Ctcf, E2f1, Egr1 [PAZAR, DoRothEA confidence D]